Pathway: Glycosaminoglycan biosynthesis - heparan sulfate / heparin - Pan paniscus (bonobo)
KEGG pathway pps00534
Organism: Pan paniscus (bonobo) (Eukaryotes > Animals > Mammals > Primates)
The steps and any description are KEGG's general ones. This genome's genes are matched to them by orthology.
Class: Metabolism > Glycan biosynthesis and metabolism

Heparan sulfate (HS) and heparin (Hep) are glycosaminoglycans with repeating disaccharide units that consist of alternating residues of alpha-D-glucosamine (GlcN) and uronic acid, the latter being either beta-D-glucuronic acid (GlcA) or alpha-L-iduronic acid (IdoA). In these sugar residues, sulfation modification may be performed at various positions. Structural studies show that Hep possesses a higher degree of sulfation than HS. The biosynthesis of HS/Hep occurs with the addition of the first GlcNAc residue by EXTL3 glycosyltransferase after completion of tetrasaccharide linkage region attached to serine residue of a core protein. The chain polymeraization is then catalyzed by EXT1 and EXT2 transferases. As the chain polymerizes, HS/Hep undergoes a series of modification reactions including N-deacetylation, N-sulfation, epimerization, and subsequently O-sulfation. As final products of biosynthesis, HS is present in the form of hepran sulfate proteoglycan (HSPG) whereas Hep exists as a sugar chain without a core protein. The proteoglycan families with HS, as well as CS (chondroitin sulfate), DS (dermatan sulfate), and KS (keratan sulfate), are composed of two main types depending on the subcellular locations: cell membrane and extracellular matrix. HS/Hep has been shown to bind to a variety of molecules, such as growth factors, chemokines, morphogens, and extracellular matrix components.

Glycosaminoglycan biosynthesis, linkage tetrasaccharide (module M00057, complete in this genome)
1) [Protein]-L-serine => (Xyl)1 (Ser)1. UDP-D-xylose + [Protein]-L-serine <=> UDP + G00154 (R05925, EC 2.4.2.26). Catalysed by protein xylosyltransferase: XYLT1 (100970715), XYLT2 (100973069).
2) (Xyl)1 (Ser)1 => (Gal)1 (Xyl)1 (Ser)1. UDP-D-galactose + G00154 <=> UDP + G00155 (R05926, EC 2.4.1.133). Catalysed by xylosylprotein 4-beta-galactosyltransferase: B4GALT7 (100969443).
3) (Gal)1 (Xyl)1 (Ser)1 => (Gal)2 (Xyl)1 (Ser)1. UDP-D-galactose + G00155 <=> UDP + G00156 (R05927, EC 2.4.1.134). Catalysed by galactosylxylosylprotein 3-beta-galactosyltransferase: B3GALT6 (100971409).
4) (Gal)2 (Xyl)1 (Ser)1 => (Gal)2 (GlcA)1 (Xyl)1 (Ser)1. UDP-D-glucuronate + G00156 <=> UDP + G00157 (R05928, EC 2.4.1.135). Catalysed by galactosylgalactosylxylosylprotein 3-beta-glucuronosyltransferase 3: B3GAT3 (103783318).

Glycosaminoglycan biosynthesis, heparan sulfate backbone (module M00059, complete in this genome)
1) (Gal)2 (GlcA)1 (Xyl)1 (Ser)1 => (Gal)2 (GlcA)1 (GlcNAc)1 (Xyl)1 (Ser)1. UDP-N-acetyl-D-glucosamine + G00157 <=> UDP + G00162 (R05930, EC 2.4.1.223). Catalysed by alpha-1,4-N-acetylglucosaminyltransferase EXTL2: EXTL2 (100977184); alpha-1,4-N-acetylglucosaminyltransferase EXTL3: EXTL3 (100984535).
2) (Gal)2 (GlcA)1 (GlcNAc)1 (Xyl)1 (Ser)1 => (Gal)2 (GlcA)2 (GlcNAc)1 (Xyl)1 (Ser)1. UDP-D-glucuronate + G00162 <=> UDP + G00163 (R05935, EC 2.4.1.225). Catalysed by glucuronyl/N-acetylglucosaminyl transferase EXT1: EXT1 (100985695); glucuronyl/N-acetylglucosaminyl transferase EXT2: EXT2 (100975712).
3) (Gal)2 (GlcA)2 (GlcNAc)1 (Xyl)1 (Ser)1 => (Gal)2 (GlcA)2 (GlcNAc)2 (Xyl)1 (Ser)1. UDP-N-acetyl-D-glucosamine + G00163 <=> UDP + G00164 (R05936, EC 2.4.1.224). Catalysed by alpha-1,4-N-acetylglucosaminyltransferase EXTL1: EXTL1 (100979888); alpha-1,4-N-acetylglucosaminyltransferase EXTL3: EXTL3.

Further reactions
G00164 + UDP-D-glucuronate <=> G00165 + UDP (R10138, EC 2.4.1.225). Catalysed by glucuronyl/N-acetylglucosaminyl transferase EXT1: EXT1; glucuronyl/N-acetylglucosaminyl transferase EXT2: EXT2.
G00165 + UDP-N-acetyl-D-glucosamine <=> G13062 + UDP (R10139, EC 2.4.1.224). Catalysed by glucuronyl/N-acetylglucosaminyl transferase EXT1: EXT1; glucuronyl/N-acetylglucosaminyl transferase EXT2: EXT2.

Other genes on the map
HS3ST1 (100967734): heparan sulfate glucosamine 3-O-sulfotransferase 1 [K01024; EC 2.8.2.23]
GLCE (100975106): heparosan-N-sulfate-glucuronate 5-epimerase [K01793; EC 5.1.3.17]
HS2ST1 (100984243): heparan sulfate 2-O-sulfotransferase 1 isoform X2 [K02513; EC 2.8.2.-]
HS6ST1 (100995830): heparan-sulfate 6-O-sulfotransferase 1 [K02514; EC 2.8.2.-]
NDST1 (100970863): bifunctional heparan sulfate N-deacetylase/N-sulfotransferase 1 isoform X1 [K02576; EC 3.5.1.-, 2.8.2.8]
NDST2 (100982717): bifunctional heparan sulfate N-deacetylase/N-sulfotransferase 2 isoform X1 [K02577; EC 3.5.1.-, 2.8.2.8]
NDST3 (100988204): bifunctional heparan sulfate N-deacetylase/N-sulfotransferase 3 isoform X2 [K02578; EC 3.5.1.-, 2.8.2.8]
100986527: bifunctional heparan sulfate N-deacetylase/N-sulfotransferase 4 [K02579; EC 3.5.1.-, 2.8.2.8]
HS3ST2 (100969271): heparan sulfate glucosamine 3-O-sulfotransferase 2 [K07808; EC 2.8.2.29]
HS3ST3A1 (100974193): heparan sulfate glucosamine 3-O-sulfotransferase 3A1 isoform X2 [K07809; EC 2.8.2.30]
HS3ST3B1 (100988267): heparan sulfate glucosamine 3-O-sulfotransferase 3B1 [K07809; EC 2.8.2.30]
HS6ST2 (100978573): heparan-sulfate 6-O-sulfotransferase 2 isoform X1 [K08102; EC 2.8.2.-]
HS6ST3 (100974987): heparan-sulfate 6-O-sulfotransferase 3 [K08103; EC 2.8.2.-]
HS3ST5 (100979280): heparan sulfate glucosamine 3-O-sulfotransferase 5 [K08104; EC 2.8.2.23]

Modules complete in this genome
Glycosaminoglycan biosynthesis, linkage tetrasaccharide (M00057)
Glycosaminoglycan biosynthesis, heparan sulfate backbone (M00059)
